Isopentenyl diphosphate biosynthesis via DXP pathway in Aciduliprofundum boonei T469

Class: Isoprenoid biosynthesis. Proteins placed by automatic annotation (unreviewed entries).

Other members. Genes: Aboo_0706 (B5I9L2)
